Organism: Gossypium armourianum. Proteins placed by automatic annotation (unreviewed entries).

Sub-pathway: L-methionine from S-methyl-5-thio-alpha-D-ribose 1-phosphate
Step 1 of 6: S-methyl-5-thioribose-1-phosphate isomerase (EC 5.3.1.23). Genes: Goarm_022833 (A0A7J9KEX2)
  5-(methylsulfanyl)-alpha-D-ribose 1-phosphate = 5-(methylsulfanyl)-D-ribulose 1-phosphate [RHEA:19989]
Step 5 of 6: acireductone dioxygenase (Ni(2+)-requiring) (EC 1.13.11.53); acireductone dioxygenase (Fe(2+)-requiring) (EC 1.13.11.54). Genes: Goarm_012463 (A0A7J9IZV6)
  1,2-dihydroxy-5-(methylsulfanyl)pent-1-en-3-one + O2 = 3-(methylsulfanyl)propanoate + CO + formate + 2 H(+) [RHEA:14161]
  1,2-dihydroxy-5-(methylsulfanyl)pent-1-en-3-one + O2 = 4-methylsulfanyl-2-oxobutanoate + formate + 2 H(+) [RHEA:24504]

Pathway: L-methionine biosynthesis via salvage pathway (amino-acid biosynthesis) in Gossypium armourianum.
